A KEGG organism pathway
Organism: Amycolatopsis albispora (Prokaryotes > Bacteria > Actinomycetota > Amycolatopsis)
Genes are placed on KEGG's reference pathway by orthology. The organism may not use every step.

Reactions:
L-Methionine => S-Adenosyl-L-methionine. Orthophosphate + Diphosphate + S-Adenosyl-L-methionine <=> ATP + L-Methionine + H2O (R00177, EC 2.5.1.6). Catalysed by S-adenosylmethionine synthetase: A4R43_04765.
cis-beta-D-Glucosyl-2-hydroxycinnamate => cis-2-Hydroxycinnamate. cis-beta-D-Glucosyl-2-hydroxycinnamate + H2O <=> cis-2-Hydroxycinnamate + D-Glucose (R04998, EC 3.2.1.21). Catalysed by beta-glucosidase: A4R43_09430, A4R43_09475, A4R43_24290, A4R43_35125, A4R43_40510; beta-glucosidase: A4R43_02520, A4R43_06450, A4R43_06495, A4R43_10080, A4R43_24285, A4R43_28940.

Compounds on the reference map, across all species:
S-Adenosyl-L-methionine; Acetyl-CoA; Oxaloacetate; L-Aspartate; L-Methionine; Phosphoenolpyruvate; L-Tryptophan; L-Phenylalanine; L-Tyrosine; Malonyl-CoA; Anthranilate; Agmatine; p-Coumaroyl-CoA; Chorismate; Prephenate; Caffeoyl-CoA; Geranylgeranyl diphosphate; Feruloyl-CoA; trans-Cinnamate; trans,trans-Farnesyl diphosphate; Indole; Shikimate; Coniferyl alcohol; Squalene; Bergaptol; Xanthotoxol; (S)-2,3-Epoxysqualene; 1-O-Galloyl-beta-D-glucose; 3-(2-Hydroxyphenyl)propanoate; Gallate; Scopolin; Bergapten; Scopoletin; trans-2-Hydroxycinnamate; Xanthotoxin; Isopimpinellin; Dihydrocoumarin; 3-Dehydroshikimate; 5-Hydroxyxanthotoxin; Indoleglycerol phosphate; p-Coumaroylagmatine; Pentagalloylglucose; DIMBOA-glucoside; trans-beta-D-Glucosyl-2-hydroxycinnamate; Nicotianamine; (+)-Pinoresinol; cis-2-Hydroxycinnamate; cis-beta-D-Glucosyl-2-hydroxycinnamate; Coumarin; Zeaxanthin; Dronabinol; Cannabidiol; Gramine; Hordatine A; Hordatine B; Crocetin; Crocin; beta-Amyrin; Echinocystic acid; Ginsenoside Rg1; Quillaic acid; Angelicin; Esculetin; Fraxetin; Marmesin; Psoralen; Scoparone; Umbelliferone; Deoxypodophyllotoxin; Dihydroanhydropodorhizol; Lariciresinol; Matairesinol; Cannabidiolic acid; Podophyllotoxin; 3-Hydroxyindolin-2-one; Indolin-2-one; 2'-Deoxymugineic acid; 3''-Deamino-3''-oxonicotianamine; Mugineic acid; 3-Epihydroxymugineic acid; 3-Epihydroxy-2'-deoxymugineic acid; HBOA; DIBOA; DIBOA-glucoside; Picrocrocin; Safranal; Oleanolic acid; trans-Crocetin (beta-D-glucosyl) (beta-D-gentibiosyl) ester; TRIBOA-glucoside; Isoscopoletin; Osthenol; Demethylsuberosin; Secoisolariciresinol; Feruloylagmatine; (+)-Columbianetin; Crocetin dialdehyde; (3S)-3-Hydroxycyclocitral; Dammarenediol-II; beta-D-Glucosyl crocetin; Bis(beta-D-glucosyl) crocetin; beta-D-Gentiobiosyl crocetin; Cannabigerolate; 3,5,7-Trioxododecanoyl-CoA; 2,4-Dihydroxy-6-pentylbenzoate; (-)-Lariciresinol; (-)-Pinoresinol; (+)-Secoisolariciresinol; Ginsenoside Rb1; Protopanaxadiol; Protopanaxatriol; Ginsenoside Rd; Ginsenoside Rg3; Ginsenoside F2; Ginsenoside F1; beta-Citraurin; Bursehernin; (-)-5'-Demethylyatein; Pluviatolide; 6-Hydroxyferuloyl-CoA; 3-(Aminomethyl)indole; (1H-Indol-3-yl)-N-methylmethanamine; Delta9-Tetrahydrocannabinolate; Sideretin; 2,4-Dihydroxycinnamoyl-CoA; Ginsenoside C-K; (20S)-Ginsenoside Rh2; Ginsenoside Rh1; Bergamottin; Epoxybergamottin; 6',7'-Dihydroxybergamottin; 3,5-Dehydroshikimate; 5,8-Dihydroxypsoralen; 8-Hydroxybergapten; 6,7,8-Trihydroxycoumarin; Quillaic acid 3-O-beta-D-glucuronide; Quillaic acid 3-O-beta-D-galactosyl-1,2-beta-D-glucuronide; Quillaic acid 3-O-beta-D-xylosyl-1,3-(beta-D-galactosyl-1,2)-beta-D-glucuronide; Quillaic acid 3-O-alpha-L-rhamnosyl-1,3-(beta-D-galactosyl-1,2)-beta-D-glucuronide; Quillaic acid 3-O-beta-D-xylosyl-1,3-(beta-D-galactosyl-1,2)-beta-D-glucuronide-28-O-beta-D-fucoside; Quillaic acid 3-O-alpha-L-rhamnosyl-1,3-(beta-D-galactosyl-1,2)-beta-D-glucuronide-28-O-beta-D-fucoside; Quillaic acid 3-O-beta-D-xylosyl-1,3-(beta-D-galactosyl-1,2)-beta-D-glucuronide-28-O-alpha-L-rhamnosyl-1,2-beta-D-fucoside; Quillaic acid 3-O-alpha-L-rhamnosyl-1,3-(beta-D-galactosyl-1,2)-beta-D-glucuronide-28-O-alpha-L-rhamnosyl-1,2-beta-D-fucoside; Quillaic acid 3-O-beta-D-xylosyl-1,3-(beta-D-galactosyl-1,2)-beta-D-glucuronide-28-O-beta-D-xylosyl-1,4-alpha-L-rhamnosyl-1,2-beta-D-fucoside; Quillaic acid 3-O-alpha-L-rhamnosyl-1,3-(beta-D-galactosyl-1,2)-beta-D-glucuronide-28-O-beta-D-xylosyl-1,4-alpha-L-rhamnosyl-1,2-beta-D-fucoside; Quillaic acid 3-O-beta-D-xylosyl-1,3-(beta-D-galactosyl-1,2)-beta-D-glucuronide-28-O-beta-D-xylosyl-1,3-beta-D-xylosyl-1,4-alpha-L-rhamnosyl-1,2-beta-D-fucoside; Quillaic acid 3-O-alpha-L-rhamnosyl-1,3-(beta-D-galactosyl-1,2)-beta-D-glucuronide-28-O-beta-D-xylosyl-1,3-beta-D-xylosyl-1,4-alpha-L-rhamnosyl-1,2-beta-D-fucoside; Quillaic acid 3-O-beta-D-xylosyl-1,3-(beta-D-galactosyl-1,2)-beta-D-glucuronide-28-O-beta-D-apiosyl-1,3-beta-D-xylosyl-1,4-alpha-L-rhamnosyl-1,2-beta-D-fucoside; Quillaic acid 3-O-alpha-L-rhamnosyl-1,3-(beta-D-galactosyl-1,2)-beta-D-glucuronide-28-O-beta-D-apiosyl-1,3-beta-D-xylosyl-1,4-alpha-L-rhamnosyl-1,2-beta-D-fucoside; Quillaic acid 3-O-beta-D-xylosyl-1,3-(beta-D-galactosyl-1,2)-beta-D-glucuronide 28-O-beta-D-apiosyl-1,3-beta-D-xylosyl-1,4-(beta-D-glucosyl-1,3)-alpha-L-rhamnosyl-1,2-(alpha-L-rhamnosyl-1,3)-4-O-acetyl-beta-D-fucoside

The pathway described above: Biosynthesis of various plant secondary metabolites - Amycolatopsis albispora
KEGG pathway aab00999
Class: Metabolism > Biosynthesis of other secondary metabolites

Related pathways:
Glycolysis / Gluconeogenesis; Citrate cycle (TCA cycle); Cysteine and methionine metabolism; Phenylalanine, tyrosine and tryptophan biosynthesis; Terpenoid backbone biosynthesis
